EMBL GEMs Marinobacterium stanieri DSM 7027: Transport
Organism: Marinobacterium stanieri DSM 7027
54 reactions and 72 genes.
The model file names no subsystems; reactions are grouped by the subsystem or pathway that their identifiers have in BiGG, VMH, KEGG or MetaCyc, so a group may be only a fragment of its pathway.

1. 2 Phosphoglycolate transport inout via proton symport
   H+ [extracellular space] + 2-Phosphoglycolate [extracellular space] <-> 2-Phosphoglycolate [cytosol] + H+ [cytosol]

2. 5 Methylthio D ribose transport inout via proton symport
   5-Methylthio-D-ribose [extracellular space] + H+ [extracellular space] <-> 5-Methylthio-D-ribose [cytosol] + H+ [cytosol]

3. L arabinitol transport via passive diffusion
   L Arabinitol [extracellular space] <-> L Arabinitol [cytosol]

4. L-alanine transport via ABC system
   ATP [cytosol] + H2O [cytosol] + L-Alanine [extracellular space] -> ADP [cytosol] + L-Alanine [cytosol] + H+ [cytosol] + Phosphate [cytosol]
   Genes: WP_010322639.1 and WP_010322640.1 and WP_010322643.1 and WP_076463384.1 and WP_076463386.1

5. R R  butanediol transport
   R R 2 3 Butanediol [cytosol] <-> R R 2 3 Butanediol [extracellular space]

6. Cadminum transport out via antiport
   Cadmium [cytosol] + H+ [extracellular space] + Potassium [extracellular space] -> H+ [cytosol] + Potassium [cytosol] + Cadmium [extracellular space]

7. Citrulline reversible transport via proton symport
   H+ [extracellular space] + L-Citrulline [extracellular space] <-> L-Citrulline [cytosol] + H+ [cytosol]

8. Citrate transport in via Ni complex
   Citrate [extracellular space] + H+ [extracellular space] + Nickel [extracellular space] -> Citrate [cytosol] + H+ [cytosol] + Nickel [cytosol]

9. Cytosine transport in via proton symport
   Cytosine [extracellular space] + H+ [extracellular space] -> Cytosine [cytosol] + H+ [cytosol]
   Genes: WP_076460641.1

10. Copper export via ATPase, EC 3.6.3.4
   ATP [cytosol] + Cu2+ [cytosol] + H2O [cytosol] -> ADP [cytosol] + H+ [cytosol] + Phosphate [cytosol] + Cu2+ [extracellular space]
   Genes: WP_076462255.1

11. Dipeptide transport via ABC system  cgly
   ATP [cytosol] + H2O [cytosol] + Cys-Gly [extracellular space] -> ADP [cytosol] + Cys-Gly [cytosol] + H+ [cytosol] + Phosphate [cytosol]
   Genes: WP_010322749.1 and WP_076462642.1 and WP_076462688.1 and WP_076462690.1

12. Ethanolamine transport inout via proton symport
   Ethanolamine [extracellular space] + H+ [extracellular space] -> Ethanolamine [cytosol] + H+ [cytosol]
   Genes: WP_076463133.1

13. Iron (II) transport via ABC system
   ATP [cytosol] + H2O [cytosol] + Fe2+ [extracellular space] -> ADP [cytosol] + Fe2+ [cytosol] + H+ [cytosol] + Phosphate [cytosol]
   Genes: WP_083703112.1 or (WP_010322434.1 and WP_083703112.1)

14. D-fructose transport via PEP:Pyr PTS
   Phosphoenolpyruvate [cytosol] + D-Fructose [extracellular space] -> D-Fructose 1-phosphate [cytosol] + Pyruvate [cytosol]
   Genes: WP_010322867.1 or (WP_010322867.1 and WP_010322869.1 and WP_076465079.1)

15. Glucose 1 phosphate transport via phosphate antiport
   2 Phosphate [cytosol] + D-Glucose 1-phosphate [extracellular space] -> D-Glucose 1-phosphate [cytosol] + 2 Phosphate [extracellular space]

16. Galactitol transport via PEP:Pyr PTS
   Phosphoenolpyruvate [cytosol] + Galactitol [extracellular space] -> Galactitol 1-phosphate [cytosol] + Pyruvate [cytosol]

17. D-galacturonate transport via proton symport, reversible
   D-Galacturonate [extracellular space] + H+ [extracellular space] <-> D-Galacturonate [cytosol] + H+ [cytosol]
   Genes: WP_076460938.1

18. D-glucuronate transport via proton symport, reversible
   D-Glucuronate [extracellular space] + H+ [extracellular space] <-> D-Glucuronate [cytosol] + H+ [cytosol]
   Genes: WP_076460938.1

19. L-glutamine transport via ABC system, EC 3.6.3.21
   ATP [cytosol] + H2O [cytosol] + L-Glutamine [extracellular space] -> ADP [cytosol] + L-Glutamine [cytosol] + H+ [cytosol] + Phosphate [cytosol]
   Genes: WP_010322086.1 and WP_076460765.1 and WP_076460766.1

20. L-glutamate transport via ABC system, EC 3.6.3.21
   ATP [cytosol] + H2O [cytosol] + L-Glutamate [extracellular space] -> ADP [cytosol] + L-Glutamate [cytosol] + H+ [cytosol] + Phosphate [cytosol]
   Genes: WP_076460139.1 and WP_076460141.1

21. Glycine transport via ABC system
   ATP [cytosol] + H2O [cytosol] + Glycine [periplasm] -> ADP [cytosol] + Glycine [cytosol] + H+ [cytosol] + Phosphate [cytosol]
   Genes: WP_076465398.1 and WP_076465401.1 and WP_076465404.1 and WP_083703157.1

22. Glycine betaine transport via proton symport, reversible
   Glycine betaine [extracellular space] + H+ [extracellular space] <-> Glycine betaine [cytosol] + H+ [cytosol]
   Genes: WP_076461763.1 or WP_076463124.1 or WP_076463138.1

23. Sn-Glycerol 3-phosphate transport via ABC system, EC 3.6.3.20
   ATP [cytosol] + H2O [cytosol] + Glycerol 3-phosphate [extracellular space] -> ADP [cytosol] + Glycerol 3-phosphate [cytosol] + H+ [cytosol] + Phosphate [cytosol]
   Genes: (WP_010321776.1 and WP_076460181.1 and WP_076461257.1) or (WP_010324912.1 and WP_076463041.1 and WP_076463042.1 and WP_076463187.1)

24. Hexadecanoate transport via proton symport
   H+ [periplasm] + Hexadecanoate (n-C16:0) [periplasm] -> H+ [cytosol] + Hexadecanoate (n-C16:0) [cytosol]
   Genes: WP_076462495.1

25. Hexanesulfonate transport via ABC system
   ATP [cytosol] + H2O [cytosol] + Hexanesulfonate [extracellular space] -> ADP [cytosol] + H+ [cytosol] + Phosphate [cytosol] + Hexanesulfonate [cytosol]

26. L-isoleucine transport via ABC system
   ATP [cytosol] + H2O [cytosol] + L-Isoleucine [extracellular space] -> ADP [cytosol] + H+ [cytosol] + L-Isoleucine [cytosol] + Phosphate [cytosol]
   Genes: WP_010322639.1 and WP_010322640.1 and WP_010322643.1 and WP_076463384.1 and WP_076463386.1

27. L isoleucine reversible transport via proton symport
   H+ [extracellular space] + L-Isoleucine [extracellular space] <-> H+ [cytosol] + L-Isoleucine [cytosol]
   Genes: WP_076461469.1 and WP_076461471.1

28. Potassium transport via uniport (facilitated diffusion)
   Potassium [extracellular space] -> Potassium [cytosol]
   Genes: WP_076461021.1

29. L-leucine transport via ABC system
   ATP [cytosol] + H2O [cytosol] + L-Leucine [extracellular space] -> ADP [cytosol] + H+ [cytosol] + L-Leucine [cytosol] + Phosphate [cytosol]
   Genes: WP_010322639.1 and WP_010322640.1 and WP_010322643.1 and WP_076463384.1 and WP_076463386.1

30. L leucine reversible transport via proton symport
   H+ [extracellular space] + L-Leucine [extracellular space] <-> H+ [cytosol] + L-Leucine [cytosol]
   Genes: WP_076461469.1 and WP_076461471.1

31. L lysine transport out via proton antiport reversible
   L-Lysine [cytosol] + H+ [extracellular space] -> H+ [cytosol] + L-Lysine [extracellular space]
   Genes: WP_076464014.1

32. Malate HNa lactate antiporter
   L-Lactate [cytosol] + Sodium [cytosol] + 2 H+ [extracellular space] + L-Malate [extracellular space] -> 2 H+ [cytosol] + L-Malate [cytosol] + L-Lactate [extracellular space] + Sodium [extracellular space]
   Genes: WP_010324591.1

33. Magnesium transport in/out via permease (no H+)
   Magnesium [extracellular space] -> Magnesium [cytosol]
   Genes: WP_010322870.1

34. NADH: quinone oxidoreductas, NQR-type
   4 H+ [cytosol] + Sodium [cytosol] + NADH [cytosol] + Ubiquinone-8 [cytosol] -> NAD+ [cytosol] + Ubiquinol-8 [cytosol] + 3 H+ [periplasm] + Sodium [periplasm]
   Genes: WP_010325459.1 and WP_010325460.1 and WP_076462507.1 and WP_076462508.1 and WP_076462509.1 and WP_076462510.1

35. Sodium proton antiporter (H:NA is 2)
   Sodium [cytosol] + 2 H+ [extracellular space] -> 2 H+ [cytosol] + Sodium [extracellular space]
   Genes: WP_076462540.1

36. Ammonia ireversible transport (periplasm)
   H+ [periplasm] + Ammonium [periplasm] -> H+ [cytosol] + Ammonium [cytosol]
   Genes: WP_010324570.1 or WP_076463132.1

37. O-antigen unit (O5) translocase
   H+ [periplasm] + Undecaprenyl diphosphate galactose-rhamnose-mannose-abequose-acetyl [cytosol] -> H+ [cytosol] + Undecaprenyl diphosphate galactose-rhamnose-mannose-abequose-acetyl [periplasm]

38. O-antigen unit (O5) translocase
   Undecaprenyl diphosphate galactose-rhamnose-mannose-abequose-acetyl [periplasm] -> Undecaprenyl diphosphate galactose-rhamnose-mannose-abequose-acetyl [extracellular space]

39. Octadecanoate transport via proton symport
   H+ [periplasm] + Octadecanoate (n-C18:0) [periplasm] -> H+ [cytosol] + Octadecanoate (n-C18:0) [cytosol]
   Genes: WP_010325391.1

40. Octadecenoate transport via proton symport
   H+ [periplasm] + Octadecenoate (n-C18:1) [periplasm] -> H+ [cytosol] + Octadecenoate (n-C18:1) [cytosol]
   Genes: WP_010325391.1

41. PACt2r
   H+ [extracellular space] + Phenylacetic acid [extracellular space] <-> H+ [cytosol] + Phenylacetic acid [cytosol]

42. Phosphate transport in/out via three Na+ symporter
   3 Sodium [extracellular space] + Phosphate [extracellular space] -> 3 Sodium [cytosol] + Phosphate [cytosol]
   Genes: WP_076460286.1

43. Putrescine transport via ABC system, EC 3.6.3.31
   ATP [cytosol] + H2O [cytosol] + Putrescine [extracellular space] -> ADP [cytosol] + H+ [cytosol] + Phosphate [cytosol] + Putrescine [cytosol]
   Genes: WP_010321623.1 and WP_010321624.1 and WP_010321625.1 and WP_076464740.1

44. Agmatine/putrescine antiporter (periplasm)
   Putrescine [cytosol] + Agmatine [periplasm] <-> Agmatine [cytosol] + Putrescine [periplasm]
   Genes: WP_076463524.1

45. Ferredoxin:NAD oxidoreductase ( 2 protons traslocation)
   3 H+ [cytosol] + NAD+ [cytosol] + Ferredoxin (reduced form 4:2) [cytosol] -> NADH [cytosol] + 2 H+ [extracellular space] + Ferredoxin (oxidized form 4:2) [cytosol]
   Genes: WP_076459890.1 and WP_076459892.1 and WP_076459894.1 and WP_076459896.1 and WP_076459898.1 and WP_076459900.1

46. Sulfate transport in via proton symport
   H+ [extracellular space] + Sulfate [extracellular space] -> H+ [cytosol] + Sulfate [cytosol]
   Genes: WP_076459927.1 or WP_076460126.1

47. Sulfur diffusion
   Sulfur [extracellular space] <-> Sulfur [cytosol]
   Genes: none (spontaneous)

48. Sulfate transport via ABC system, EC 3.6.3.25
   ATP [cytosol] + H2O [cytosol] + Sulfate [extracellular space] -> ADP [cytosol] + H+ [cytosol] + Phosphate [cytosol] + Sulfate [cytosol]
   Genes: WP_076460126.1

49. Taurine transport via ABC system, EC 3.6.3.36
   ATP [cytosol] + H2O [cytosol] + Taurine [extracellular space] -> ADP [cytosol] + H+ [cytosol] + Phosphate [cytosol] + Taurine [cytosol]
   Genes: WP_010324506.1 and WP_076460580.1 and WP_076460582.1

50. Thymine transport inout via proton symport
   H+ [extracellular space] + Thymine [extracellular space] <-> H+ [cytosol] + Thymine [cytosol]

51. Thiosulfate transport via ABC system, EC 3.6.3.25
   ATP [cytosol] + H2O [cytosol] + Thiosulfate [extracellular space] -> ADP [cytosol] + H+ [cytosol] + Phosphate [cytosol] + Thiosulfate [cytosol]
   Genes: WP_076460126.1

52. Uracil transport in via proton symport
   H+ [extracellular space] + Uracil [extracellular space] -> H+ [cytosol] + Uracil [cytosol]
   Genes: WP_010322135.1

53. L-valine transport via ABC system
   ATP [cytosol] + H2O [cytosol] + L-Valine [extracellular space] -> ADP [cytosol] + H+ [cytosol] + Phosphate [cytosol] + L-Valine [cytosol]
   Genes: WP_010322639.1 and WP_010322640.1 and WP_010322643.1 and WP_076463384.1 and WP_076463386.1

54. L valine reversible transport via proton symport
   H+ [extracellular space] + L-Valine [extracellular space] <-> H+ [cytosol] + L-Valine [cytosol]
   Genes: WP_076461469.1 and WP_076461471.1